Redox Metabolism in Ilumatobacter nonamiensis YM16 303
Subsystem of EMBL GEMs Ilumatobacter nonamiensis YM16 303, a genome-scale metabolic model of Ilumatobacter nonamiensis YM16 303. It holds 9 reactions and 6 genes.
The model file names no subsystems; reactions are grouped by the subsystem or pathway that their identifiers have in BiGG, VMH, KEGG or MetaCyc, so a group may be only a fragment of its pathway.

1. BMNMSHS
   Mycothiol (reduced) + Bimane → 2 H+ + Bimane conjugated mycothiol (mtb)  (cytosol)

2. Cys-1D-myo-inositol 2-deoxy-D-glucopyranoside synthase
   ATP + L-Cysteine + 1D-myo-inositol 2-deoxy-D-glucopyranoside → AMP + 2 H+ + Diphosphate + Cys-1D-myo-inositol 2-deoxy-D-glucopyranoside  (cytosol)
   Genes: WP_040495799.1

3. CYTBD2
   2 H+ [cytosol] + Menaquinol 8 [cytosol] + 0.5 O2 [cytosol] → H2O [cytosol] + Menaquinone 8 [cytosol] + 2 H+ [extracellular space]

4. MYCTR
   NADP+ + 2 Mycothiol (reduced) ⇌ H+ + NADPH + Mycothiol (oxidized - dimer)  (cytosol)
   Genes: WP_083914255.1

5. MYCTR2
   Oxidized glutathione + 2 Mycothiol (reduced) ⇌ 2 Reduced glutathione + Mycothiol (oxidized - dimer)  (cytosol)
   Genes: WP_083914255.1

6. Peroxidase (multiple substrates), EC 1.11.1.7
   Hydrogen peroxide + Methanol → Formaldehyde + 2 H2O  (cytosol)
   Genes: WP_083915150.1

7. Aldehyde dehydrogenase  formaldehyde  NAD, EC 1.2.1.46
   Formaldehyde + H2O + NAD+ → Formate + 2 H+ + NADH  (cytosol)
   Genes: WP_040491001.1 or WP_040496196.1

8. FORMCOAL
   ATP + CoA + Formate → AMP + Formyl-CoA + Diphosphate  (cytosol)

9. Formyl coa hydrolase, EC 3.1.2.10
   Formyl-CoA + H2O → CoA + Formate + H+  (cytosol)
   Genes: WP_051062754.1